Trp53tg5
Organism: Mus musculus (translated from human by orthology)
Identifier: Q9D976

Regulation collected from pathway and interaction resources:
- Csnk1a1 activates Trp53tg5 [SPIKE; PMID 18246126]
- Tp53 (Cellular tumor antigen p53) induces transcription of Trp53tg5 [RegNetwork, TFactS, TRED, DoRothEA confidence A; PMID 10719363]